Tricarboxylic acid cycle in Vallitalea guaymasensis

Class: Carbohydrate metabolism. Proteins placed by automatic annotation (unreviewed entries).

Other members. Genes: HYG85_00445 (A0A8J8M796), HYG85_00320 (A0A8J8SAJ5)
